Clusters of the STRING functional association network
Organism: Erythranthe guttata
Each line gives the genes, then the name.

A0A022PSW8, A0A022PV90, A0A022PYC8, A0A022R5C2, A0A022RAR5, A0A022RGW4 -> Mixed, incl. Pentatricopeptide repeat-containing protein PPR5-like, and Mitochondrial mRNA modification
A0A022Q2J0, A0A022Q338, A0A022Q429, A0A022Q4U7, A0A022Q5Y8, A0A022Q738, A0A022QFG4, A0A022QG17, A0A022QN75, A0A022QUT3, A0A022R6L7, A0A022R7C1, A0A022R8G9, A0A022R8R6, A0A022RA15, A0A022REE8, A0A022RHX4, A0A022RNU6, A0A022RNY7, A0A022RVF4, A0A022RYU2, A0A022S3B8, A0A022S3K1, A0A022S5R5 -> Mixed, incl. Pectate lyase activity, and Parallel beta-helix repeat
A0A022Q387, A0A022QYS8, A0A022R1N9, A0A022R1S6, A0A022RSL2 -> RNA splicing, via endonucleolytic cleavage and ligation, and PPR repeat
A0A022PX87, A0A022PYC4, A0A022QET0, A0A022QY31, A0A022REK4, A0A022S388 -> Mixed, incl. Root meristem growth, and Mitochondrial mRNA modification
A0A022Q738, A0A022QN75, A0A022QUT3, A0A022R6L7, A0A022R8G9, A0A022RA15, A0A022RHX4, A0A022RVF4, A0A022RYU2, A0A022S3B8, A0A022S3K1, A0A022S5R5 -> Mixed, incl. Pectate lyase activity, and Parallel beta-helix repeat
A0A022Q7Z7, A0A022Q946, A0A022QIL3, A0A022RXF6, A0A022RZB5 -> Pentatricopeptide repeat domain
A0A022PRH9, A0A022PVT4, A0A022PZV7, A0A022Q1T2, A0A022Q4L7, A0A022QRZ6, A0A022QSN7, A0A022R2F8, A0A022R3N5, A0A022R5C9, A0A022RH31, A0A022RIB3, A0A022RMB2, A0A022RVT9, A0A022RWL2, A0A022S171, A0A022S2U6 -> Pentacotripeptide-repeat region of PRORP, and PPR repeat
A0A022PRH9, A0A022Q1T2, A0A022Q4L7, A0A022QRZ6, A0A022R2F8, A0A022R3N5, A0A022R5C9, A0A022RH31, A0A022RIB3, A0A022RVT9, A0A022RWL2, A0A022S171 -> PPR repeat, and E motif
A0A022PRH9, A0A022R3N5, A0A022R5C9, A0A022RIB3, A0A022RWL2, A0A022S171 -> PPR repeat, and PPR repeat family
A0A022Q738, A0A022R8G9, A0A022RHX4, A0A022S3K1, A0A022S5R5 -> Parallel beta-helix repeats, and Pectinesterase, Asp active site
A0A022PVT4, A0A022PZV7, A0A022QSN7, A0A022RMB2, A0A022S2U6 -> Mixed, incl. Pentacotripeptide-repeat region of PRORP, and Pentacotripeptide-repeat region of PRORP
A0A022PR00, A0A022PW92, A0A022Q262, A0A022R2R9, A0A022R4K7, A0A022RR72 -> Cytidine to uridine editing, and PPR repeat
A0A022Q3K4, A0A022QBX3, A0A022QEJ8, A0A022QF50, A0A022QQB2, A0A022QY22, A0A022R8B8, A0A022R9K7 -> Mixed, incl. Mitochondrial mRNA modification, and Cytoprotection by HMOX1
A0A022PPC9, A0A022PS76, A0A022PT65, A0A022PVU1, A0A022Q3M0, A0A022Q4A7, A0A022Q777, A0A022Q8N1, A0A022QB72, A0A022QEF8, A0A022QH30, A0A022QK49, A0A022QL77, A0A022QL96, A0A022QMF2, A0A022QMY8, A0A022QPG7, A0A022QQC5, A0A022QQC8, A0A022QQU5, A0A022QSR5, A0A022QUA0, A0A022QUZ6, A0A022QVZ0, A0A022QYN1, A0A022QZI5, A0A022R072, A0A022R0A3, A0A022R1F7, A0A022R219, A0A022R294, A0A022R2J2, A0A022R3A0, A0A022R734, A0A022R8T4, A0A022R8W1, A0A022R9M8, A0A022R9X4, A0A022RB99, A0A022RCT7, A0A022RD86, A0A022RKE4, A0A022RKM1, A0A022RKT9, A0A022RLM8, A0A022RMA6, A0A022RMN0, A0A022RNQ0, A0A022RNY6, A0A022RQW7, A0A022RT80, A0A022RX89, A0A022RYI2, A0A022RZS0, A0A022S1K1, A0A022S288, A0A022S3X1 -> Mixed, incl. Cationic antimicrobial peptide (CAMP) resistance, and PP2CA INTERACTING RING FINGER PROTEIN 2-like
A0A022PS76, A0A022PVU1, A0A022Q3M0, A0A022Q8N1, A0A022QB72, A0A022QK49, A0A022QMF2, A0A022QMY8, A0A022QSR5, A0A022QUA0, A0A022QUZ6, A0A022QVZ0, A0A022QYN1, A0A022R072, A0A022R0A3, A0A022R1F7, A0A022R219, A0A022R734, A0A022R8T4, A0A022R8W1, A0A022R9X4, A0A022RB99, A0A022RCT7, A0A022RKE4, A0A022RKT9, A0A022RLM8, A0A022RMN0, A0A022RYI2, A0A022S288 -> Mixed, incl. Mitochondrial ribosome, and Rab-GAP-TBC domain superfamily
A0A022PS76, A0A022PVU1, A0A022Q3M0, A0A022Q8N1, A0A022QB72, A0A022QK49, A0A022QMF2, A0A022QMY8, A0A022QSR5, A0A022QUA0, A0A022QUZ6, A0A022QVZ0, A0A022R072, A0A022R0A3, A0A022R1F7, A0A022R219, A0A022R8T4, A0A022R9X4, A0A022RB99, A0A022RCT7, A0A022RKE4, A0A022RLM8, A0A022RYI2, A0A022S288 -> Mixed, incl. Mitochondrial ribosome, and 30S ribosomal protein
A0A022PS76, A0A022PVU1, A0A022Q3M0, A0A022QMF2, A0A022QMY8, A0A022QSR5, A0A022QUA0, A0A022QUZ6, A0A022R072, A0A022R0A3, A0A022R1F7, A0A022R219, A0A022R8T4, A0A022R9X4, A0A022RB99, A0A022RCT7, A0A022RLM8, A0A022RYI2, A0A022S288 -> Mixed, incl. Mitochondrial ribosome, and 30S ribosomal protein
A0A022PS76, A0A022QMF2, A0A022QMY8, A0A022QSR5, A0A022R1F7, A0A022R219, A0A022R8T4, A0A022R9X4, A0A022RCT7, A0A022RYI2, A0A022S288 -> Mostly uncharacterized, incl. 30S ribosomal protein, and Ribosomal protein S21
A0A022PS76, A0A022R1F7, A0A022R8T4, A0A022RCT7, A0A022S288 -> Mixed, incl. 30S ribosomal protein, and Nucleus localization
A0A022PPC9, A0A022PT65, A0A022Q4A7, A0A022Q777, A0A022QEF8, A0A022QH30, A0A022QL77, A0A022QL96, A0A022QPG7, A0A022QQC5, A0A022QQC8, A0A022QQU5, A0A022QZI5, A0A022R294, A0A022R2J2, A0A022R3A0, A0A022R9M8, A0A022RD86, A0A022RKM1, A0A022RMA6, A0A022RNQ0, A0A022RQW7, A0A022RX89, A0A022RZS0, A0A022S1K1, A0A022S3X1 -> Cationic antimicrobial peptide (CAMP) resistance, and Peptidase M16, C-terminal
A0A022PT65, A0A022Q777, A0A022QH30, A0A022QL77, A0A022QQU5, A0A022QZI5, A0A022R294, A0A022R2J2, A0A022R3A0, A0A022RMA6, A0A022RNQ0, A0A022RQW7, A0A022RX89 -> Cationic antimicrobial peptide (CAMP) resistance, and Peptidase M16, C-terminal
A0A022Q777, A0A022QH30, A0A022QL77, A0A022QZI5, A0A022R294, A0A022R3A0, A0A022RNQ0, A0A022RQW7 -> Cationic antimicrobial peptide (CAMP) resistance, and Peptidase M16, C-terminal
A0A022PPC9, A0A022Q4A7, A0A022QEF8, A0A022QL96, A0A022QQC5, A0A022QQC8, A0A022R9M8, A0A022RD86, A0A022RKM1 -> Mixed, incl. DUSP-like superfamily, and PIR2-like, helical domain
A0A022PUN1, A0A022QGV4, A0A022R1N6, A0A022RZM5, A0A022S050 -> Mixed, incl. Amino acid/polyamine transporter 2, and CemA family
A0A022QAM1, A0A022QHY5, A0A022QQI8, A0A022QWZ4, A0A022RGP2, A0A022RZS8 -> Mixed, incl. Cytochrome b561 and DOMON domain-containing protein, and Type 1 protein exporter
A0A022PT48, A0A022QHZ7, A0A022QZR8, A0A022R4H1, A0A022RBQ8, A0A022S2W6, A0A022S3A0 -> Pentatricopeptide repeat domain
A0A022PQP8, A0A022PXR3, A0A022Q172, A0A022QMV6, A0A022R3G6, A0A022R6W3, A0A022RMA3, A0A022RMV3, A0A022RQ38, A0A022RRM3, A0A022S313 -> PPR repeat, and Chloroplast RNA modification
A0A022PXR3, A0A022Q172, A0A022QMV6, A0A022RMA3, A0A022RRM3 -> PPR repeat, and Pentacotripeptide-repeat region of PRORP
A0A022PVN8, A0A022PXM4, A0A022PZ56, A0A022Q265, A0A022Q674, A0A022Q789, A0A022Q8G4, A0A022Q990, A0A022QA40, A0A022QI47, A0A022QYB4, A0A022QZD8, A0A022R2Y4, A0A022RX42 -> Mixed, incl. DYW family of nucleic acid deaminases, and Pentatricopeptide repeat-containing protein BIR6-like
A0A022PXM4, A0A022Q265, A0A022Q8G4, A0A022QA40, A0A022QI47, A0A022QZD8, A0A022RX42 -> Chloroplast RNA modification, and DYW domain
A0A022Q338, A0A022Q429, A0A022Q4U7, A0A022QFG4, A0A022R7C1 -> Pectate lyase activity, and Pectinesterase, Tyr active site
A0A022PVN8, A0A022PZ56, A0A022Q789, A0A022Q990, A0A022QYB4 -> Pentatricopeptide repeat-containing protein BIR6-like, and E motif
A0A022QJ57, A0A022QVD1, A0A022RB52, A0A022RDH8, A0A022RWZ6 -> DYW domain, and Tetratricopeptide repeat
A0A022QMJ3, A0A022QPE5, A0A022QPZ9, A0A022R4S5, A0A022R5K4, A0A022RAB9, A0A022RC99, A0A022RDJ0, A0A022REL9, A0A022RFB1, A0A022RRN8, A0A022RUR0, A0A022RYY9, A0A022S1I4 -> Mixed, incl. Chloroplast RNA modification, and Cytidine to uridine editing
A0A022QPE5, A0A022QPZ9, A0A022R5K4, A0A022RUR0, A0A022RYY9, A0A022S1I4 -> Mixed, incl. Chloroplast mRNA modification, and Cytidine to uridine editing
A0A022QMJ3, A0A022RAB9, A0A022RC99, A0A022RFB1, A0A022RRN8 -> E motif
A0A022PTS6, A0A022PVK9, A0A022QTY0, A0A022R926, A0A022RBU5, A0A022RKI1, A0A022RU46, A0A022S557 -> Mixed, incl. Root meristem growth, and Galactolipase activity
A0A022PW94, A0A022QAS4, A0A022QPW3, A0A022QQP8, A0A022QRZ5, A0A022QTU9, A0A022R759, A0A022RIF4, A0A022RV29, A0A022RWL3 -> Mixed, incl. GSKIP domain, and Lipoxygenase pathway
A0A022PW94, A0A022QAS4, A0A022QPW3, A0A022R759, A0A022RWL3 -> E+ motif, and Pentatricopeptide repeat-containing protein At4g14850-like, plant
A0A022PXP7, A0A022Q5V7, A0A022RAM7, A0A022RD16, A0A022RFJ6, A0A022RGS2, A0A022RRX6, A0A022RUD1, A0A022RWQ4, A0A022S0B2 -> Mixed, incl. mRNA stabilization, and E+ motif
